Protein sumoylation in Cyprinus carpio

Class: Protein modification. Proteins placed by automatic annotation (unreviewed entries).

Other members. Genes: ENSCCRG00010008556.1 (A0A8C1IMG8), ENSCCRG00010010072.1 (A0A8C1IVU2), ENSCCRG00010011791.1 (A0A8C1J5G5), ENSCCRG00010016945.1 (A0A8C1JYI9), ENSCCRG00010017632.1 (A0A8C1K575), ENSCCRG00010018698.1 (A0A8C1K991), ENSCCRG00010020269.1 (A0A8C1KII6), ENSCCRG00010021809.1 (A0A8C1KUT8), ENSCCRG00010033143.1 (A0A8C1MEK3), ENSCCRG00010037443.1 (A0A8C1N5I5), ENSCCRG00010038984.1 (A0A8C1NG80), ENSCCRG00010040508.1 (A0A8C1NLF9), LOC109104781 (A0A8C2EJR6)
